Oxidoreductases: acting on the CH-NH2 group of donors (EC 1.4) in the metabolic network seed_Seed176299_3 of Agrobacterium fabrum (strain C58 / ATCC 33970) (Agrobacterium tumefaciens (strain C58))

- L-Glutamate:NADP+ oxidoreductase (transaminating) (rxn00085): NADP(+) + 2 L-glutamate <=> 2-oxoglutarate + NADPH + H(+) + L-glutamine [cytoplasm]. Genes: peg.3803. EC 1.4.1.13
- glycine:oxygen oxidoreductase (deaminating) (rxn00269): glycine + O2 + H2O => glyoxylate + NH4(+) + H2O2 [cytoplasm]. Genes: peg.1637 or peg.2399. EC 1.4.3.19
- Pyridoxine 5-phosphate:oxygen oxidoreductase (rxn00209): pyridoxine 5'-phosphate + O2 => pyridoxal 5'-phosphate + H2O2 [cytoplasm]. Genes: peg.1124. EC 1.4.3.5
- Pyridoxamine-5'-phosphate:oxygen oxidoreductase (deaminating) (rxn00208): pyridoxamine 5'-phosphate + O2 + H2O => pyridoxal 5'-phosphate + NH4(+) + H2O2 [cytoplasm]. Genes: peg.1124. EC 1.4.3.5
- glycine oxidase (rxn07295): glycine => 2-iminoacetate [cytoplasm]. Genes: peg.1637 or peg.2399. EC 1.4.3.19
- glycine:lipoylprotein oxidoreductase (decarboxylating and acceptor-aminomethylating) (rxn06377): glycine + Lipoylprotein => CO2 + S Aminomethyldihydrolipoylprotein [cytoplasm]. Genes: peg.1869. EC 1.4.4.2
- L-glutamate:NAD+ oxidoreductase (deaminating) (rxn00182): NADH + 2-oxoglutarate + H(+) + NH4(+) <=> NAD(+) + L-glutamate + H2O [cytoplasm]. Genes: peg.2055. EC 1.4.1.3, 1.4.1.2
- D-Amino acid dehydrogenase (rxn08291): D-alanine + FAD + H2O <=> FADH2 + 2 H(+) + pyruvate + NH4(+) [cytoplasm]. Genes: peg.3586 or peg.3393 or peg.2835 or peg.958. EC 1.4.99.1
- L-Aspartic acid:oxygen oxidoreductase (deaminating) (rxn00262): L-aspartate + O2 + H2O => oxaloacetate + NH4(+) + H2O2 [cytoplasm]. Genes: peg.3561. EC 1.4.3.16
- L-aspartate:oxygen oxidoreductase (rxn00338): L-aspartate + O2 => Iminoaspartate + H2O2 [cytoplasm]. Genes: peg.3561. EC 1.4.3.16
